DUMP biosynthesis in Echinococcus granulosus

Class: Pyrimidine metabolism. Proteins placed by automatic annotation (unreviewed entries).

Sub-pathway: dUMP from dCTP (dUTP route)
Step 2 of 2: dUTP diphosphatase (EC 3.6.1.23). Genes: EGR_04076 (W6UJ43)
  dUTP + H2O = dUMP + diphosphate + H(+) [RHEA:10248]
